# Phenylalanine metabolism - Flavobacterium soyae
KEGG pathway fsf00360
Organism: Flavobacterium soyae (Prokaryotes > Bacteria > Bacteroidota > Flavobacterium)
Projected from a reference pathway through KEGG orthologs, so not all of it need apply to this organism.
Only part of this genome's gene assignments is listed here.
Class: Metabolism > Amino acid metabolism

Reactions:
  Phenylacetic acid => Phenylacetyl-CoA. ATP + Phenylacetic acid + CoA <=> AMP + Diphosphate + Phenylacetyl-CoA (R02539, EC 6.2.1.30). Catalysed by phenylacetate-CoA ligase: AABD74_05220.
  Phenylacetyl-CoA => 2-(1,2-Epoxy-1,2-dihydrophenyl)acetyl-CoA. Phenylacetyl-CoA + Oxygen + NADPH + H+ <=> 2-(1,2-Epoxy-1,2-dihydrophenyl)acetyl-CoA + H2O + NADP+ (R09838, EC 1.14.13.149). Catalysed by ring-1,2-phenylacetyl-CoA epoxidase subunit PaaE: AABD74_05085.
  (3S)-3-Hydroxyadipyl-CoA => 3-Oxoadipyl-CoA. (3S)-3-Hydroxyadipyl-CoA + NAD+ <=> 3-Oxoadipyl-CoA + NADH + H+ (R06941, EC 1.1.1.157). Catalysed by 3-hydroxybutyryl-CoA dehydrogenase: AABD74_13785.
  Phenylpyruvate <=> L-Phenylalanine. L-Phenylalanine + 2-Oxoglutarate <=> Phenylpyruvate + L-Glutamate (R00694, EC 2.6.1.1, 2.6.1.9). Catalysed by aspartate aminotransferase: AABD74_08560, AABD74_11645; histidinol-phosphate aminotransferase: hisC (AABD74_16065).
  L-Phenylalanine => 2-Phenylacetamide. L-Phenylalanine + Oxygen <=> 2-Phenylacetamide + CO2 (R00698, EC 1.11.1.21). Catalysed by catalase-peroxidase: katG (AABD74_11895).
  L-Phenylalanine => L-Tyrosine. Tetrahydrobiopterin + L-Phenylalanine + Oxygen <=> Dihydrobiopterin + L-Tyrosine + H2O (R01795, EC 1.14.16.1). Catalysed by phenylalanine-4-hydroxylase: AABD74_09765.
